Organism: Cardamine hirsuta
Source: MapMan bin assignment (PLAZA 5.0)

Genes assigned to this bin (2):
- CARHR154850
- CARHR273120

MapMan bin: Cellular respiration > oxidative phosphorylation > ATP synthase complex > membrane MF0 subcomplex > subunit ATP6
Identifier: 2.4.6.1.7
Parent bin: Cellular respiration > oxidative phosphorylation > ATP synthase complex > membrane MF0 subcomplex
